# Carbapenem biosynthesis - Lachnoclostridium phytofermentans
KEGG pathway cpy00332
Organism: Lachnoclostridium phytofermentans (Prokaryotes > Bacteria > Clostridia > Lachnoclostridium)
Derived from the reference map by orthology, which does not show that the pathway is active here.
Class: Metabolism > Biosynthesis of other secondary metabolites

Reactions:
* L-Glutamate => L-Glutamyl 5-phosphate. ATP + L-Glutamate <=> ADP + L-Glutamyl 5-phosphate (R00239, EC 2.7.2.11). Catalysed by glutamate 5-kinase: Cphy_2603.
* L-Glutamyl 5-phosphate => L-Glutamate 5-semialdehyde. L-Glutamate 5-semialdehyde + Orthophosphate + NADP+ <=> L-Glutamyl 5-phosphate + NADPH + H+ (R03313, EC 1.2.1.41). Catalysed by glutamate-5-semialdehyde dehydrogenase: Cphy_2600.
